Receptor: efna4
Organism: Xenopus tropicalis

Ligands in cell-cell communication lists:
efhc1: listed by ConnectomeDB2025; inferred from the human pair; PMID 22568954
epha10: listed by ConnectomeDB2025; inferred from the human pair; PMID 15777695
epha2: listed by ConnectomeDB2025; inferred from the human pair; PMID 15777695, 22568954
epha3: listed by ConnectomeDB2025; inferred from the human pair; PMID 22568954
epha4: listed by ConnectomeDB2025; inferred from the human pair; PMID 22568954
epha5: listed by ConnectomeDB2025; inferred from the human pair; PMID 22568954
epha6: listed by ConnectomeDB2025; inferred from the human pair; PMID 22568954
epha7: listed by ConnectomeDB2025; inferred from the human pair; PMID 22568954
epha8: listed by ConnectomeDB2025; inferred from the human pair; PMID 22568954
ephb1: listed by ConnectomeDB2025; inferred from the human pair; PMID 22568954
ephb3: listed by ConnectomeDB2025; inferred from the human pair; PMID 22568954
ephb4: listed by ConnectomeDB2025; inferred from the human pair; PMID 22568954